Molybdopterin biosynthesis in Devosia soli

Class: Cofactor biosynthesis. Proteins placed by automatic annotation (unreviewed entries).

Member: molybdopterin synthase (EC 2.8.1.12). Genes: VW35_06860 (A0A0F5LDK3)
  2 [molybdopterin-synthase sulfur-carrier protein]-C-terminal-Gly-aminoethanethioate + cyclic pyranopterin phosphate + H2O = molybdopterin + 2 [molybdopterin-synthase sulfur-carrier protein]-C-terminal Gly-Gly + 2 H(+) [RHEA:26333]
Member: molybdopterin molybdotransferase (EC 2.10.1.1). Genes: VW35_12545 (A0A0F5L6H6)
  adenylyl-molybdopterin + molybdate = Mo-molybdopterin + AMP + H(+) [RHEA:35047]
Member: GTP 3',8-cyclase (EC 4.1.99.22). Genes: moaA (VW35_03785, A0A0F5LI48)
  GTP + AH2 + S-adenosyl-L-methionine = (8S)-3',8-cyclo-7,8-dihydroguanosine 5'-triphosphate + 5'-deoxyadenosine + L-methionine + A + H(+) [RHEA:49576]
Member: cyclic pyranopterin monophosphate synthase (EC 4.6.1.17). Genes: moaC (VW35_12550, A0A0F5L6X1)
  (8S)-3',8-cyclo-7,8-dihydroguanosine 5'-triphosphate = cyclic pyranopterin phosphate + diphosphate [RHEA:49580]
Other members. Genes: VW35_17360 (A0A0F5L4K1)
